cholesterol biosynthesis (plants, early side-chain reductase) in Microchloropsis gaditana
Subsystem of 16bestgem Nannochloropsis gaditana, a genome-scale metabolic model of Microchloropsis gaditana. It holds 8 reactions and 13 genes.

1. 5alpha-cholest-7-en-3beta-ol, NADH:oxygen 5-oxidoreductase (1.14.21.6-RXN)
   lathosterol + 2 a ferrocytochrome b5 + dioxygen + 2 H+ => 7-dehydrocholesterol + 2 a ferricytochrome b5 + 2 H2O  (cytosol)
   Genes: (Naga_100461g3) or (Naga_100017g62)

2. 7-dehydrocholesterol reductase (RXN66-323)
   7-dehydrocholesterol + NADPH + H+ => cholesterol + NADP+  (cytosol)
   Genes: (Naga_100033g29) or (Naga_100023g24)

3. Cycloeucalenol cycloisomerase (RXN-20436)
   31-norcycloartanol => 4α,14α-dimethyl-cholesta-8-enol  (cytosol)
   Genes: Naga_100586g3

4. RXN-20438
   4α,14α-dimethyl-cholesta-8-enol + 3 dioxygen + 3 a reduced [NADPH-hemoprotein reductase] => 4α-methyl-cholesta-8,14-dienol + formate + 4 H2O + 3 an oxidized [NADPH-hemoprotein reductase] + H+  (cytosol)
   Genes: Naga_100403g3

5. RXN-20439
   H+ + 4α-methyl-cholesta-8,14-dienol + NADPH => 4α-methyl-5α-cholesta-8-en-3-ol + NADP+  (cytosol)
   Genes: Naga_100010g9

6. RXN-4286
   4α-methyl-5α-cholest-7-en-3β-ol <=> 4α-methyl-5α-cholesta-8-en-3-ol  (cytosol)
   Genes: Naga_100127g13

7. RXN-4282
   cycloartenol + NADPH + H+ => cycloartanol + NADP+  (cytosol)
   Genes: (Naga_100003g72 and Naga_100012g52) or (Naga_101074g2) or (Naga_100095g1)

8. RXN-20433
   cycloartanol + 6 a ferrocytochrome b5 + 3 dioxygen + 5 H+ => (3β,9β)-4α-demethyl-4α-carboxy-9,19-cyclolanost-3-ol + 6 a ferricytochrome b5 + 4 H2O  (cytosol)
   Genes: Naga_100030g32

Genes: Naga_100461g3, Naga_100017g62, Naga_100030g32, Naga_100586g3, Naga_100403g3, Naga_100010g9, Naga_100003g72, Naga_100012g52, Naga_101074g2, Naga_100095g1, Naga_100127g13, Naga_100033g29, Naga_100023g24